Pathway: Carbapenem biosynthesis - Streptomyces vinaceusdrappus
KEGG pathway svq00332
Organism: Streptomyces vinaceusdrappus (Prokaryotes > Bacteria > Actinomycetota > Streptomyces)
Derived from the reference map by orthology, which does not show that the pathway is active here.
Only part of this genome's gene assignments is listed here.
Class: Metabolism > Biosynthesis of other secondary metabolites

Carbapenems are broad-spectrum beta-lactam antibiotics, which are often considered as the antibiotics of last resort. A naturally occurring carbapenem, thienamycin, was first discovered in Streptomyces cattleya. This diagram shows how a simple carbapenem, carbapenem-3-carboxylate, is synthesized from malonyl-CoA and pyrroline-5-carboxylate. For structurally complex carbapenems, such as thienamycin, olivanic acid, epi-thienamycin and carbapenems of the OA-6129 group, uncertainty remains about the mechanism and timing for the inversion of the C-5 carbapenam bridgehead, the desaturation of the C-2/C-3 bond and the attachment of the C-2 and C-6 side chains.

Reactions
L-Glutamate => L-Glutamyl 5-phosphate. ATP + L-Glutamate <=> ADP + L-Glutamyl 5-phosphate (R00239, EC 2.7.2.11). Catalysed by glutamate 5-kinase: proB (N6Q81_12125).
